Protein lipoylation via exogenous pathway in Thermococcus camini

Class: Protein modification. Proteins placed by automatic annotation (unreviewed entries).

Sub-pathway: protein N(6)-(lipoyl)lysine from lipoate
Step 1 of 2: lipoate--protein ligase (EC 6.3.1.20). Genes: TIRI35C_0878 (A0A7G2D6L5)
  L-lysyl-[lipoyl-carrier protein] + (R)-lipoate + ATP = N(6)-[(R)-lipoyl]-L-lysyl-[lipoyl-carrier protein] + AMP + diphosphate + H(+) [RHEA:49288]
